Integrated stress response (ISR) signaling pathway - Enterococcus devriesei
KEGG pathway ede04156
Organism: Enterococcus devriesei (Prokaryotes > Bacteria > Bacilli > Enterococcus)
Derived from the reference map by orthology, which does not show that the pathway is active here.
Only part of this genome's gene assignments is listed here.
Class: Cellular Processes > Cell growth and death

Genes:
  dnaK (AAEO79_05135): molecular chaperone DnaK [K04043]
  groL (AAEO79_09800): (GenBank) chaperonin GroEL [K04077; EC 5.6.1.7]
